MapMan bin: Nutrient uptake > sulfur assimilation > sulfate assimilation
Species: Oryza sativa ssp. japonica
Database: MapMan bin assignment (PLAZA 5.0)
Identifier: 25.2.1
Parent bin: Nutrient uptake > sulfur assimilation
Child terms with annotated genes: Nutrient uptake > sulfur assimilation > sulfate assimilation > ATP sulfurylase (APS) (3); Nutrient uptake > sulfur assimilation > sulfate assimilation > adenosine phosphosulfate kinase (APK) (3); Nutrient uptake > sulfur assimilation > sulfate assimilation > (phospho)adenosine phosphosulfate reductase (APR) (1); Nutrient uptake > sulfur assimilation > sulfate assimilation > Fd-dependent sulfite reductase (SIR) (1)

Nutrient uptake > sulfur assimilation > sulfate assimilation > ATP sulfurylase (APS) (3):
LOC4334073, Os04g0111200, Os04g0111225

Nutrient uptake > sulfur assimilation > sulfate assimilation > adenosine phosphosulfate kinase (APK) (3):
LOC4343681 LOC4350977 LOC9272308

Nutrient uptake > sulfur assimilation > sulfate assimilation > (phospho)adenosine phosphosulfate reductase (APR) (1):
LOC4343348

Nutrient uptake > sulfur assimilation > sulfate assimilation > Fd-dependent sulfite reductase (SIR) (1):
LOC4339248
